Organism: Cardamine hirsuta
Source: MapMan bin assignment (PLAZA 5.0)

Genes assigned to this bin (2):
- CARHR259560
- CARHR084250

MapMan bin: Vesicle trafficking > Golgi-ER retrograde trafficking > Coat protein I (COPI) coatomer machinery > coat protein complex > cargo adaptor F-subcomplex > subunit zeta
Identifier: 22.2.1.1.4.4
Parent bin: Vesicle trafficking > Golgi-ER retrograde trafficking > Coat protein I (COPI) coatomer machinery > coat protein complex > cargo adaptor F-subcomplex
